Organism: Exserohilum turcica Et28A. Proteins placed by automatic annotation (unreviewed entries).

Sub-pathway: CTP from UDP
Step 2 of 2: CTP synthase (glutamine hydrolyzing) (EC 6.3.4.2). Genes: SETTUDRAFT_43018 (R0K454)
  UTP + L-glutamine + ATP + H2O = CTP + L-glutamate + ADP + phosphate + 2 H(+) [RHEA:26426]

Pathway: CTP biosynthesis via de novo pathway (pyrimidine metabolism) in Exserohilum turcica Et28A.
